Pathway: D-Amino acid metabolism - Planktothrix pseudagardhii
KEGG pathway ppsu00470
Organism: Planktothrix pseudagardhii (Prokaryotes > Bacteria > Cyanobacteriota > Planktothrix)
Projected from a reference pathway through KEGG orthologs, so not all of it need apply to this organism.
Class: Metabolism > Metabolism of other amino acids

Reactions
- 1-Pyrroline-4-hydroxy-2-carboxylate => 2,5-Dioxopentanoate. 1-Pyrroline-4-hydroxy-2-carboxylate + H2O <=> 2,5-Dioxopentanoate + Ammonia (R02280, EC 3.5.4.22). Catalysed by 1-pyrroline-4-hydroxy-2-carboxylate deaminase: dapA (NO713_02122).
- L-Alanine <=> D-Alanine (R00401, EC 5.1.1.1). Catalysed by alanine racemase: alr (NO713_04699).
- D-Alanine => D-Alanyl-D-alanine. ATP + 2 D-Alanine <=> ADP + Orthophosphate + D-Alanyl-D-alanine (R01150, EC 6.3.2.4). Catalysed by D-alanine-D-alanine ligase: ddl (NO713_00470).
- D-Glutamine => D-Glutamate. D-Glutamine + H2O <=> D-Glutamate + Ammonia (R01579, EC 3.5.1.2). Catalysed by glutaminase: glsA (NO713_03783); phosphoribosylformylglycinamidine synthase subunit PurQ / glutaminase: purQ (NO713_04285).
- D-Glutamate => UDP-N-acetylmuramoyl-L-alanyl-D-glutamate. ATP + UDP-N-acetylmuramoyl-L-alanine + D-Glutamate <=> ADP + Orthophosphate + UDP-N-acetylmuramoyl-L-alanyl-D-glutamate (R02783, EC 6.3.2.9). Catalysed by UDP-N-acetylmuramoylalanine--D-glutamate ligase: murD (NO713_01939).
- L-Glutamate <=> D-Glutamate (R00260, EC 5.1.1.3). Catalysed by glutamate racemase: murI (NO713_05024).
- LL-2,6-Diaminoheptanedioate <=> meso-2,6-Diaminoheptanedioate (R02735, EC 5.1.1.7). Catalysed by diaminopimelate epimerase: dapF (NO713_02154).
- meso-2,6-Diaminoheptanedioate => L-Lysine. meso-2,6-Diaminoheptanedioate <=> L-Lysine + CO2 (R00451, EC 4.1.1.20). Catalysed by diaminopimelate decarboxylase: lysA (NO713_00256).
